A KEGG organism pathway
Organism: Thermovibrio ammonificans (Prokaryotes > Bacteria > Aquificota > Thermovibrio)
The steps and any description are KEGG's general ones. This genome's genes are matched to them by orthology.

Reactions:
  UDP-N-acetyl-alpha-D-glucosamine => UDP-N-acetyl-3-(1-carboxyvinyl)-D-glucosamine. Phosphoenolpyruvate + UDP-N-acetyl-alpha-D-glucosamine <=> UDP-N-acetyl-3-(1-carboxyvinyl)-D-glucosamine + Orthophosphate (R00660, EC 2.5.1.7). Catalysed by UDP-N-acetylglucosamine 1-carboxyvinyltransferase: Theam_0824.
  UDP-N-acetyl-3-(1-carboxyvinyl)-D-glucosamine => UDP-N-acetylmuramate. UDP-N-acetylmuramate + NAD+ <=> UDP-N-acetyl-3-(1-carboxyvinyl)-D-glucosamine + NADH + H+ (R03191, EC 1.3.1.98). Catalysed by UDP-N-acetylmuramate dehydrogenase: Theam_0717.
  UDP-N-acetylmuramate => UDP-N-acetylmuramoyl-L-alanine. ATP + UDP-N-acetylmuramate + L-Alanine <=> ADP + Orthophosphate + UDP-N-acetylmuramoyl-L-alanine (R03193, EC 6.3.2.8). Catalysed by UDP-N-acetylmuramate--alanine ligase: Theam_0801.
  UDP-N-acetylmuramoyl-L-alanine => UDP-N-acetylmuramoyl-L-alanyl-D-glutamate. ATP + UDP-N-acetylmuramoyl-L-alanine + D-Glutamate <=> ADP + Orthophosphate + UDP-N-acetylmuramoyl-L-alanyl-D-glutamate (R02783, EC 6.3.2.9). Catalysed by UDP-N-acetylmuramoylalanine--D-glutamate ligase: Theam_0960.
  UDP-N-acetylmuramoyl-L-alanyl-gamma-D-glutamyl-L-lysine + D-Alanyl-D-alanine => UDPMurNAc(oyl-L-Ala-D-gamma-Glu-L-Lys-D-Ala-D-Ala). ATP + UDP-N-acetylmuramoyl-L-alanyl-gamma-D-glutamyl-L-lysine + D-Alanyl-D-alanine <=> ADP + Orthophosphate + UDPMurNAc(oyl-L-Ala-D-gamma-Glu-L-Lys-D-Ala-D-Ala) (R04573, EC 6.3.2.10). Catalysed by UDP-N-acetylmuramoyl-tripeptide--D-alanyl-D-alanine ligase: Theam_0853.
  UDPMurNAc(oyl-L-Ala-D-gamma-Glu-L-Lys-D-Ala-D-Ala) + di-trans,poly-cis-Undecaprenyl phosphate => MurAc(oyl-L-Ala-D-gamma-Glu-L-Lys-D-Ala-D-Ala)-diphospho-undecaprenol. UDPMurNAc(oyl-L-Ala-D-gamma-Glu-L-Lys-D-Ala-D-Ala) + di-trans,poly-cis-Undecaprenyl phosphate <=> UMP + MurAc(oyl-L-Ala-D-gamma-Glu-L-Lys-D-Ala-D-Ala)-diphospho-undecaprenol (R05629, EC 2.7.8.13). Catalysed by phospho-N-acetylmuramoyl-pentapeptide-transferase: Theam_0455.
  MurAc(oyl-L-Ala-D-gamma-Glu-L-Lys-D-Ala-D-Ala)-diphospho-undecaprenol => Undecaprenyl-diphospho-N-acetylmuramoyl-(N-acetylglucosamine)-L-alanyl-gamma-D-glutamyl-L-lysyl-D-alanyl-D-alanine. MurAc(oyl-L-Ala-D-gamma-Glu-L-Lys-D-Ala-D-Ala)-diphospho-undecaprenol + UDP-N-acetyl-alpha-D-glucosamine <=> Undecaprenyl-diphospho-N-acetylmuramoyl-(N-acetylglucosamine)-L-alanyl-gamma-D-glutamyl-L-lysyl-D-alanyl-D-alanine + UDP (R05662, EC 2.4.1.227). Catalysed by UDP-N-acetylglucosamine--N-acetylmuramyl-(pentapeptide) pyrophosphoryl-undecaprenol N-acetylglucosamine transferase: Theam_0958.
  UDP-N-acetylmuramoyl-L-alanyl-D-glutamate => UDP-N-acetylmuramoyl-L-alanyl-gamma-D-glutamyl-meso-2,6-diaminopimelate. ATP + UDP-N-acetylmuramoyl-L-alanyl-D-glutamate + meso-2,6-Diaminoheptanedioate <=> ADP + Orthophosphate + UDP-N-acetylmuramoyl-L-alanyl-gamma-D-glutamyl-meso-2,6-diaminopimelate (R02788, EC 6.3.2.13). Catalysed by UDP-N-acetylmuramoyl-L-alanyl-D-glutamate--2,6-diaminopimelate ligase: Theam_0854.
  UDP-N-acetylmuramoyl-L-alanyl-gamma-D-glutamyl-meso-2,6-diaminopimelate + D-Alanyl-D-alanine => UDP-N-acetylmuramoyl-L-alanyl-D-glutamyl-6-carboxy-L-lysyl-D-alanyl-D-alanine. ATP + UDP-N-acetylmuramoyl-L-alanyl-gamma-D-glutamyl-meso-2,6-diaminopimelate + D-Alanyl-D-alanine <=> ADP + Orthophosphate + UDP-N-acetylmuramoyl-L-alanyl-D-glutamyl-6-carboxy-L-lysyl-D-alanyl-D-alanine (R04617, EC 6.3.2.10). Catalysed by UDP-N-acetylmuramoyl-tripeptide--D-alanyl-D-alanine ligase: Theam_0853.
  UDP-N-acetylmuramoyl-L-alanyl-D-glutamyl-6-carboxy-L-lysyl-D-alanyl-D-alanine + di-trans,poly-cis-Undecaprenyl phosphate => Undecaprenyl-diphospho-N-acetylmuramoyl-L-alanyl-D-glutamyl-meso-2,6-diaminopimeloyl-D-alanyl-D-alanine. UDP-N-acetylmuramoyl-L-alanyl-D-glutamyl-6-carboxy-L-lysyl-D-alanyl-D-alanine + di-trans,poly-cis-Undecaprenyl phosphate <=> UMP + Undecaprenyl-diphospho-N-acetylmuramoyl-L-alanyl-D-glutamyl-meso-2,6-diaminopimeloyl-D-alanyl-D-alanine (R05630, EC 2.7.8.13). Catalysed by phospho-N-acetylmuramoyl-pentapeptide-transferase: Theam_0455.
  Undecaprenyl-diphospho-N-acetylmuramoyl-L-alanyl-D-glutamyl-meso-2,6-diaminopimeloyl-D-alanyl-D-alanine => Undecaprenyl-diphospho-N-acetylmuramoyl-(N-acetylglucosamine)-L-alanyl-D-glutamyl-meso-2,6-diaminopimeloyl-D-alanyl-D-alanine. Undecaprenyl-diphospho-N-acetylmuramoyl-L-alanyl-D-glutamyl-meso-2,6-diaminopimeloyl-D-alanyl-D-alanine + UDP-N-acetyl-alpha-D-glucosamine <=> Undecaprenyl-diphospho-N-acetylmuramoyl-(N-acetylglucosamine)-L-alanyl-D-glutamyl-meso-2,6-diaminopimeloyl-D-alanyl-D-alanine + UDP (R05032, EC 2.4.1.227). Catalysed by UDP-N-acetylglucosamine--N-acetylmuramyl-(pentapeptide) pyrophosphoryl-undecaprenol N-acetylglucosamine transferase: Theam_0958.
  UDP-N-acetyl-3-(1-carboxyvinyl)-D-glucosamine => UDP-N-acetylmuramate. UDP-N-acetylmuramate + NADP+ <=> UDP-N-acetyl-3-(1-carboxyvinyl)-D-glucosamine + NADPH + H+ (R03192, EC 1.3.1.98). Catalysed by UDP-N-acetylmuramate dehydrogenase: Theam_0717.
  D-Alanine <=> D-Alanyl-D-alanine. ATP + 2 D-Alanine <=> ADP + Orthophosphate + D-Alanyl-D-alanine (R01150, EC 6.3.2.4). Catalysed by D-alanine-D-alanine ligase: Theam_0852.
  di-trans,poly-cis-Undecaprenol => di-trans,poly-cis-Undecaprenyl phosphate. ATP + di-trans,poly-cis-Undecaprenol <=> ADP + di-trans,poly-cis-Undecaprenyl phosphate (R05626, EC 2.7.1.66). Catalysed by undecaprenol kinase: Theam_0761.
  trans,trans-Farnesyl diphosphate => di-trans,poly-cis-Undecaprenyl diphosphate. trans,trans-Farnesyl diphosphate + 8 Isopentenyl diphosphate <=> di-trans,poly-cis-Undecaprenyl diphosphate + 8 Diphosphate (R06447, EC 2.5.1.31). Catalysed by undecaprenyl diphosphate synthase: Theam_0920.
  di-trans,poly-cis-Undecaprenyl diphosphate => di-trans,poly-cis-Undecaprenyl phosphate. di-trans,poly-cis-Undecaprenyl diphosphate + H2O <=> di-trans,poly-cis-Undecaprenyl phosphate + Orthophosphate (R05627, EC 3.6.1.27). Catalysed by undecaprenyl-diphosphatase: Theam_0989.

Other genes on the map:
  Theam_1140: penicillin-binding protein, 1A family [K05366; EC 2.4.99.28, 3.4.16.4]
  Theam_1050: penicillin-binding protein transpeptidase [K05364]

The pathway described above: Peptidoglycan biosynthesis - Thermovibrio ammonificans
KEGG pathway tam00550
Class: Metabolism > Glycan biosynthesis and metabolism
